MapMan bin: Protein modification > phosphorylation > TKL protein kinase superfamily > LRR-X protein kinase families > protein kinase (LRR-Xb)
Species: Zoysia japonica ssp. nagirizaki
Database: MapMan bin assignment (PLAZA 5.0)
Identifier: 18.4.1.10.2
Parent bin: Protein modification > phosphorylation > TKL protein kinase superfamily > LRR-X protein kinase families

Genes assigned to this bin (4):
- Zjn_sc00035.1.g00950.1.am.mk
- Zjn_sc00086.1.g01970.1.cf.mkhc
- Zjn_sc00085.1.g00820.1.am.mk
- Zjn_sc00029.1.g04290.1.am.mk
